AGORA2 Leptotrichia hofstadii DSM 21651: Fatty acid synthesis
Organism: Leptotrichia hofstadii DSM 21651
88 reactions and 6 genes.
Reactions are grouped by the subsystem they have in other AGORA2 strains.

reaction | equation | compartment | EC | gene rule | PMID
FACOAL140i: Fatty-Acid- Coenzyme A Ligase (Tetradecanoate) | ATP + Coenzyme A + tetradecanoate (n-C14:0) -> AMP + Diphosphate + Tetradecanoyl-CoA (n-C14:0CoA) | cytoplasm | 6.2.1.3 | G402_RS0104170 | -
FACOAL160i: C160 Fatty Acid Activation | ATP + Coenzyme A + Hexadecanoate (n-C16:0) -> AMP + Palmitoyl-CoA (n-C16:0CoA) + Diphosphate | cytoplasm | 6.2.1.3 | G402_RS0104170 | -
FACOAL161: Fatty-Acid- Coenzyme A Ligase (Hexadecenoate) | ATP + Coenzyme A + Hexadecenoate (n-C16:1) <-> AMP + Hexadecenoyl-CoA (n-C16:1CoA) + Diphosphate | cytoplasm | - | G402_RS0104170 | -
FACOAL180i: C180 Fatty Acid Activation | ATP + Coenzyme A + octadecanoate (n-C18:0) -> AMP + Diphosphate + Stearoyl-CoA (n-C18:0CoA) | cytoplasm | 6.2.1.3 | G402_RS0104170 | -
FACOAL181i: C181 Fatty Acid Activation | ATP + Coenzyme A + octadecenoate (n-C18:1) -> AMP + Octadecenoyl-CoA (n-C18:1CoA) + Diphosphate | cytoplasm | 6.2.1.3 | G402_RS0104170 | -
FACOALAI15: fatty-acid--CoA ligase (ANTEISO15) | ATP + Coenzyme A + Fatty acid (Anteiso-C15:0) <-> fa4coa,Anteiso-C15:0 CoA Anteisopentadecanoyl-CoA + AMP + Diphosphate | cytoplasm | 6.2.1.3 | G402_RS0104170 | -
FACOALAI17: fatty-acid--CoA ligase (ANTEISO17) | ATP + Coenzyme A + Fatty acid (Anteiso-C17:0) <-> fa12coa,Anteiso-C17:0 CoA Anteisoheptadecanoyl-CoA + AMP + Diphosphate | cytoplasm | 6.2.1.3 | G402_RS0104170 | -
FACOALI14: fatty-acid--CoA ligase (ISO14) | ATP + Coenzyme A + Fatty acid (Iso-C14:0) <-> AMP + fa1coa,Iso-C14:0 CoA Isotetradecanoyl-CoA + Diphosphate | cytoplasm | 6.2.1.3 | G402_RS0104170 | -
FACOALI15: fatty-acid--CoA ligase (ISO15) | ATP + Coenzyme A + Fatty acid (Iso-C15:0) <-> AMP + fa3coa,Iso-C15:0 CoA Isopentadecanoyl-CoA + Diphosphate | cytoplasm | 6.2.1.3 | G402_RS0104170 | -
FACOALI16: fatty-acid--CoA ligase (ISO16) | ATP + Coenzyme A + Fatty acid (iso-C16:0) <-> AMP + fa6coa,Iso-C16:0 CoA Isohexadecanoyl-CoA + Diphosphate | cytoplasm | 6.2.1.3 | G402_RS0104170 | -
FACOALI17: fatty-acid--CoA ligase (ISO17) | ATP + Coenzyme A + Fatty acid (Iso-C17:0) <-> AMP + fa11coa, Iso-C17:0 CoA Isoheptadecanoyl-CoA + Diphosphate | cytoplasm | 6.2.1.3 | G402_RS0104170 | -
3HAD10M12: 10-methyl-3-hydroxy-dodecanoyl-ACP hydro-lyase | 10-methyl-3-hydroxy-dodecanoyl-ACP -> 10-methyl-trans-dodec-2-enoyl-ACP + Water | cytoplasm | 4.2.1.59 | - | -
EAR10M12: 10mtddec2eACP[c][e]:nad[c]P+ oxidoreductase (A-specific) | 10-methyl-trans-dodec-2-enoyl-ACP + proton + Nicotinamide adenine dinucleotide phosphate - reduced -> 10-methyl-dodecanoyl-ACP + Nicotinamide adenine dinucleotide phosphate | cytoplasm | 1.3.1.10 | - | -
3OAS10M12: 10-methyl-dodecanoyl-ACPmalonyl-[acyl-carrier-protein] C-acyltransferase (decarboxylating) | 10-methyl-dodecanoyl-ACP + proton + Malonyl-[acyl-carrier protein] -> 12-methyl-3-oxo-tetra-decanoyl-ACP + acyl carrier protein + Carbon dioxide | cytoplasm | 2.3.1.41 | G402_RS0111790 and G402_RS0109660 | -
3OAR12M14: 12-methyl-3-oxo-tetra-decanoyl-ACPNADP+ oxidoreductase | 12-methyl-3-oxo-tetra-decanoyl-ACP + proton + Nicotinamide adenine dinucleotide phosphate - reduced <-> 12-methyl-3-hydroxy-tetra-decanoyl-ACP + Nicotinamide adenine dinucleotide phosphate | cytoplasm | 1.1.1.100 | G402_RS0101650 or G402_RS0110170 or G402_RS0108815 | -
3HAD12M14: 12-methyl-3-hydroxy-tetra-decanoyl-ACP hydro-lyase | 12-methyl-3-hydroxy-tetra-decanoyl-ACP -> 12-methyl-trans-tetra-dec-2-enoyl-ACP + Water | cytoplasm | 4.2.1.59 | - | -
EAR12M14x: 12-methyl-trans-tetra-dec-2-enoyl-ACPNAD+ oxidoreductase (A-specific) | 12-methyl-trans-tetra-dec-2-enoyl-ACP + proton + Nicotinamide adenine dinucleotide - reduced -> 12-methyl-tetra-decanoyl-ACP + Nicotinamide adenine dinucleotide | cytoplasm | 1.3.1.9 | - | -
3OAS12M14: 12-methyl-tetra-decanoyl-ACPmalonyl-[acyl-carrier-protein] C-acyltransferase (decarboxylating) | 12-methyl-tetra-decanoyl-ACP + proton + Malonyl-[acyl-carrier protein] -> 14-methyl-3-oxo-hexa-decanoyl-ACP + acyl carrier protein + Carbon dioxide | cytoplasm | 2.3.1.41 | G402_RS0109660 and G402_RS0111790 | -
3OAR14M16: 14-methyl-3-oxo-hexa-decanoyl-ACPNADP+ oxidoreductase | 14-methyl-3-oxo-hexa-decanoyl-ACP + proton + Nicotinamide adenine dinucleotide phosphate - reduced <-> 14-methyl-3-hydroxy-hexa-decanoyl-ACP + Nicotinamide adenine dinucleotide phosphate | cytoplasm | 1.1.1.100 | G402_RS0101650 or G402_RS0110170 or G402_RS0108815 | -
3HAD14M16: 14-methyl-3-hydroxy-hexa-decanoyl-ACP hydro-lyase | 14-methyl-3-hydroxy-hexa-decanoyl-ACP -> 14-methyl-trans-hexa-dec-2-enoyl-ACP + Water | cytoplasm | 4.2.1.59 | - | -
EAR14M16x: 14-methyl-trans-hexa-dec-2-enoyl-ACPNAD+ oxidoreductase (A-specific) | 14-methyl-trans-hexa-dec-2-enoyl-ACP + proton + Nicotinamide adenine dinucleotide - reduced -> 14-methyl-hexa-decanoyl-ACP + Nicotinamide adenine dinucleotide | cytoplasm | 1.3.1.9 | - | -
FAS140ACPrev: Fatty-acyl-ACP synthase (n-C14:0ACP), reversed | acyl carrier protein + Carbon dioxide + Water + Myristoyl-ACP (n-C14:0ACP) + 2 Nicotinamide adenine dinucleotide phosphate -> Dodecanoyl-ACP (n-C12:0ACP) + 3 proton + Malonyl-[acyl-carrier protein] + 2 Nicotinamide adenine dinucleotide phosphate - reduced | cytoplasm | - | - | -
3OAS140: 3-oxoacyl-[acyl-carrier-protein] synthase (n-C14:0) | Dodecanoyl-ACP (n-C12:0ACP) + proton + Malonyl-[acyl-carrier protein] -> 3-Oxotetradecanoyl-[acyl-carrier protein] + acyl carrier protein + Carbon dioxide | cytoplasm | 2.3.1.41 | G402_RS0111790 and G402_RS0109660 | -
3OAR140: 3-oxoacyl-[acyl-carrier-protein] reductase (n-C14:0) | 3-Oxotetradecanoyl-[acyl-carrier protein] + proton + Nicotinamide adenine dinucleotide phosphate - reduced <-> (R)-3-Hydroxytetradecanoyl-[acyl-carrier protein] + Nicotinamide adenine dinucleotide phosphate | cytoplasm | 1.1.1.100 | G402_RS0101650 or G402_RS0110170 or G402_RS0108815 | -
3OAS100: 3-oxoacyl-[acyl-carrier-protein] synthase (n-C10:0) | proton + Malonyl-[acyl-carrier protein] + Octanoyl-ACP (n-C8:0ACP) -> 3-Oxodecanoyl-[acyl-carrier protein] + acyl carrier protein + Carbon dioxide | cytoplasm | 2.3.1.41 | G402_RS0111790 and G402_RS0109660 | -
3OAR100: 3-oxoacyl-[acyl-carrier-protein] reductase (n-C10:0) | 3-Oxodecanoyl-[acyl-carrier protein] + proton + Nicotinamide adenine dinucleotide phosphate - reduced <-> (R)-3-Hydroxydecanoyl-[acyl-carrier protein] + Nicotinamide adenine dinucleotide phosphate | cytoplasm | 1.1.1.100 | G402_RS0110170 or G402_RS0101650 or G402_RS0108815 | -
3OAS10M11: 10-methyl-undecanoyl-ACPmalonyl-[acyl-carrier-protein] C-acyltransferase (decarboxylating) | 10-methyl-undecanoyl-ACP + proton + Malonyl-[acyl-carrier protein] -> 12-methyl-3-oxo-tridecanoyl-ACP + acyl carrier protein + Carbon dioxide | cytoplasm | 2.3.1.41 | G402_RS0109660 and G402_RS0111790 | -
3OAR12M13: 12-methyl-3-oxo-tridecanoyl-ACPNADP+ oxidoreductase | 12-methyl-3-oxo-tridecanoyl-ACP + proton + Nicotinamide adenine dinucleotide phosphate - reduced <-> 12-methyl-3-hydroxy-tridecanoyl-ACP + Nicotinamide adenine dinucleotide phosphate | cytoplasm | 1.1.1.100 | G402_RS0101650 or G402_RS0110170 or G402_RS0108815 | -
3OAS11M12: 11-methyl-dodecanoyl-ACPmalonyl-[acyl-carrier-protein] C-acyltransferase (decarboxylating) | 11-methyl-dodecanoyl-ACP + proton + Malonyl-[acyl-carrier protein] -> 13-methyl-3-oxo-tetra-decanoyl-ACP + acyl carrier protein + Carbon dioxide | cytoplasm | 2.3.1.41 | G402_RS0111790 and G402_RS0109660 | -
3OAR13M14: 13-methyl-3-oxo-tetra-decanoyl-ACPNADP+ oxidoreductase | 13-methyl-3-oxo-tetra-decanoyl-ACP + proton + Nicotinamide adenine dinucleotide phosphate - reduced <-> 13-methyl-3-hydroxy-tetra-decanoyl-ACP + Nicotinamide adenine dinucleotide phosphate | cytoplasm | 1.1.1.100 | G402_RS0110170 or G402_RS0101650 or G402_RS0108815 | -
3HAD13M14: 13-methyl-3-hydroxy-tetra-decanoyl-ACP hydro-lyase | 13-methyl-3-hydroxy-tetra-decanoyl-ACP -> 13-methyl-trans-tetra-dec-2-enoyl-ACP + Water | cytoplasm | 4.2.1.59 | - | -
EAR13M14: 13mtmrs2eACP[c][e]:nad[c]P+ oxidoreductase (A-specific) | 13-methyl-trans-tetra-dec-2-enoyl-ACP + proton + Nicotinamide adenine dinucleotide phosphate - reduced -> 13-methyl-tetra-decanoyl-ACP + Nicotinamide adenine dinucleotide phosphate | cytoplasm | 1.3.1.10 | - | -
3OAS13M14: 13-methyl-tetra-decanoyl-ACPmalonyl-[acyl-carrier-protein] C-acyltransferase (decarboxylating) | 13-methyl-tetra-decanoyl-ACP + proton + Malonyl-[acyl-carrier protein] -> 15-methyl-3-oxo-hexa-decanoyl-ACP + acyl carrier protein + Carbon dioxide | cytoplasm | 2.3.1.41 | G402_RS0111790 and G402_RS0109660 | -
3OAR15M16: 15-methyl-3-oxo-hexa-decanoyl-ACPNADP+ oxidoreductase | 15-methyl-3-oxo-hexa-decanoyl-ACP + proton + Nicotinamide adenine dinucleotide phosphate - reduced <-> 15-methyl-3-hydroxy-hexa-decanoyl-ACP + Nicotinamide adenine dinucleotide phosphate | cytoplasm | 1.1.1.100 | G402_RS0110170 or G402_RS0101650 or G402_RS0108815 | -
3HAD15M16: 15-methyl-3-hydroxy-hexa-decanoyl-ACP hydro-lyase | 15-methyl-3-hydroxy-hexa-decanoyl-ACP -> 15-methyl-trans-hexa-dec-2-enoyl-ACP + Water | cytoplasm | 4.2.1.59 | - | -
EAR15M16x: 15-methyl-trans-hexa-dec-2-enoyl-ACPNAD+ oxidoreductase (A-specific) | 15-methyl-trans-hexa-dec-2-enoyl-ACP + proton + Nicotinamide adenine dinucleotide - reduced -> 15-methyl-hexa-decanoyl-ACP + Nicotinamide adenine dinucleotide | cytoplasm | 1.3.1.9 | - | -
3OAS120: 3-oxoacyl-[acyl-carrier-protein] synthase (n-C12:0) | Decanoyl-ACP (n-C10:0ACP) + proton + Malonyl-[acyl-carrier protein] -> 3-Oxododecanoyl-[acyl-carrier protein] + acyl carrier protein + Carbon dioxide | cytoplasm | 2.3.1.41 | G402_RS0109660 and G402_RS0111790 | -
3OAR120: 3-oxoacyl-[acyl-carrier-protein] reductase (n-C12:0) | 3-Oxododecanoyl-[acyl-carrier protein] + proton + Nicotinamide adenine dinucleotide phosphate - reduced <-> (R)-3-Hydroxydodecanoyl-[acyl-carrier protein] + Nicotinamide adenine dinucleotide phosphate | cytoplasm | 1.1.1.100 | G402_RS0108815 or G402_RS0101650 or G402_RS0110170 | -
3OAS12M13: 12-methyl-tridecanoyl-ACPmalonyl-[acyl-carrier-protein] C-acyltransferase (decarboxylating) | 12-methyl-tridecanoyl-ACP + proton + Malonyl-[acyl-carrier protein] -> 14-methyl-3-oxo-pentadecanoyl-ACP + acyl carrier protein + Carbon dioxide | cytoplasm | 2.3.1.41 | G402_RS0109660 and G402_RS0111790 | -
3OAR14M15: 14-methyl-3-oxo-pentadecanoyl-ACPNADP+ oxidoreductase | 14-methyl-3-oxo-pentadecanoyl-ACP + proton + Nicotinamide adenine dinucleotide phosphate - reduced <-> 14-methyl-3-hydroxy-pentadecanoyl-ACP + Nicotinamide adenine dinucleotide phosphate | cytoplasm | 1.1.1.100 | G402_RS0108815 or G402_RS0101650 or G402_RS0110170 | -
3OAS160: 3-oxoacyl-[acyl-carrier-protein] synthase (n-C16:0) | proton + Malonyl-[acyl-carrier protein] + Myristoyl-ACP (n-C14:0ACP) -> 3-Oxohexadecanoyl-[acyl-carrier protein] + acyl carrier protein + Carbon dioxide | cytoplasm | 2.3.1.41 | G402_RS0111790 and G402_RS0109660 | -
3OAR160: 3-oxoacyl-[acyl-carrier-protein] reductase (n-C16:0) | 3-Oxohexadecanoyl-[acyl-carrier protein] + proton + Nicotinamide adenine dinucleotide phosphate - reduced <-> R-3-hydroxypalmitoyl-[acyl-carrier protein] + Nicotinamide adenine dinucleotide phosphate | cytoplasm | 1.1.1.100 | G402_RS0108815 or G402_RS0110170 or G402_RS0101650 | -
3OAS180: 3-oxoacyl-[acyl-carrier-protein] synthase (n-C18:0) | proton + Malonyl-[acyl-carrier protein] + Palmitoyl-ACP (n-C16:0ACP) -> 3-Oxooctadecanoyl-[acyl-carrier protein] + acyl carrier protein + Carbon dioxide | cytoplasm | 2.3.1.41 | G402_RS0111790 and G402_RS0109660 | -
3OAR180: 3-oxoacyl-[acyl-carrier-protein] reductase (n-C18:0) | 3-Oxooctadecanoyl-[acyl-carrier protein] + proton + Nicotinamide adenine dinucleotide phosphate - reduced <-> (R)-3-Hydroxyoctadecanoyl-[acyl-carrier protein] + Nicotinamide adenine dinucleotide phosphate | cytoplasm | 1.1.1.100 | G402_RS0108815 or G402_RS0110170 or G402_RS0101650 | -
3OAS2M3: 2-methylpropionyl-ACPmalonyl-[acyl-carrier-protein] C-acyltransferase (decarboxylating) | 2-methylpropionyl-ACP,isobutyryl-ACP + proton + Malonyl-[acyl-carrier protein] -> 4-methyl-3-oxo-pentanoyl-ACP + acyl carrier protein + Carbon dioxide | cytoplasm | 2.3.1.41 | G402_RS0109660 and G402_RS0111790 | -
3OAR4M5: 4-methyl-3-oxo-pentanoyl-ACPNADP+ oxidoreductase | 4-methyl-3-oxo-pentanoyl-ACP + proton + Nicotinamide adenine dinucleotide phosphate - reduced <-> 4-methyl-3-hydroxy-pentanoyl-ACP + Nicotinamide adenine dinucleotide phosphate | cytoplasm | 1.1.1.100 | G402_RS0108815 or G402_RS0101650 or G402_RS0110170 | -
3OAS3M4: 3-methylbutanoyl-ACPmalonyl-[acyl-carrier-protein] C-acyltransferase (decarboxylating) | 3-methylbutanoyl-ACP,isovaleryl-ACP + proton + Malonyl-[acyl-carrier protein] -> 5-methyl-3-oxo-hexanoyl-ACP + acyl carrier protein + Carbon dioxide | cytoplasm | 2.3.1.41 | G402_RS0109660 and G402_RS0111790 | -
3OAR5M6: 5-methyl-3-oxo-hexanoyl-ACPNADP+ oxidoreductase | 5-methyl-3-oxo-hexanoyl-ACP + proton + Nicotinamide adenine dinucleotide phosphate - reduced <-> 5-methyl-3-hydroxy-hexanoyl-ACP + Nicotinamide adenine dinucleotide phosphate | cytoplasm | 1.1.1.100 | G402_RS0101650 or G402_RS0110170 or G402_RS0108815 | -
3HAD5M6: 5-methyl-3-hydroxy-hexanoyl-ACP hydro-lyase | 5-methyl-3-hydroxy-hexanoyl-ACP -> 5-methyl-trans-hex-2-enoyl-ACP + Water | cytoplasm | 4.2.1.59 | - | -
EAR5M6x: 5-methyl-trans-hex-2-enoyl-ACPNAD+ oxidoreductase (A-specific) | 5-methyl-trans-hex-2-enoyl-ACP + proton + Nicotinamide adenine dinucleotide - reduced -> 5-methyl-hexanoyl-ACP + Nicotinamide adenine dinucleotide | cytoplasm | 1.3.1.9 | - | -
3OAS5M6: 5-methyl-hexanoyl-ACPmalonyl-[acyl-carrier-protein] C-acyltransferase (decarboxylating) | 5-methyl-hexanoyl-ACP + proton + Malonyl-[acyl-carrier protein] -> 7-methyl-3-oxo-octanoyl-ACP + acyl carrier protein + Carbon dioxide | cytoplasm | 2.3.1.41 | G402_RS0111790 and G402_RS0109660 | -
3OAR7M8: 7-methyl-3-oxo-octanoyl-ACPNADP+ oxidoreductase | 7-methyl-3-oxo-octanoyl-ACP + proton + Nicotinamide adenine dinucleotide phosphate - reduced <-> 7-methyl-3-hydroxy-octanoyl-ACP + Nicotinamide adenine dinucleotide phosphate | cytoplasm | 1.1.1.100 | G402_RS0110170 or G402_RS0101650 or G402_RS0108815 | -
3HAD7M8: 7-methyl-3-hydroxy-octanoyl-ACP hydro-lyase | 7-methyl-3-hydroxy-octanoyl-ACP -> 7-methyl-trans-oct-2-enoyl-ACP + Water | cytoplasm | 4.2.1.59 | - | -
EAR7M8x: 7-methyl-trans-oct-2-enoyl-ACPNAD+ oxidoreductase (A-specific) | 7-methyl-trans-oct-2-enoyl-ACP + proton + Nicotinamide adenine dinucleotide - reduced -> 7-methyl-octanoyl-ACP + Nicotinamide adenine dinucleotide | cytoplasm | 1.3.1.9 | - | -
3OAS7M8: 7-methyl-octanoyl-ACPmalonyl-[acyl-carrier-protein] C-acyltransferase (decarboxylating) | 7-methyl-octanoyl-ACP + proton + Malonyl-[acyl-carrier protein] -> 9-methyl-3-oxo-decanoyl-ACP + acyl carrier protein + Carbon dioxide | cytoplasm | 2.3.1.41 | G402_RS0109660 and G402_RS0111790 | -
3OAR9M10: 9-methyl-3-oxo-decanoyl-ACPNADP+ oxidoreductase | 9-methyl-3-oxo-decanoyl-ACP + proton + Nicotinamide adenine dinucleotide phosphate - reduced <-> 9-methyl-3-hydroxy-decanoyl-ACP + Nicotinamide adenine dinucleotide phosphate | cytoplasm | 1.1.1.100 | G402_RS0108815 or G402_RS0101650 or G402_RS0110170 | -
3HAD9M10: 9-methyl-3-hydroxy-decanoyl-ACP hydro-lyase | 9-methyl-3-hydroxy-decanoyl-ACP -> 9-methyl-trans-dec-2-enoyl-ACP + Water | cytoplasm | 4.2.1.59 | - | -
EAR9M10x: 9-methyl-trans-dec-2-enoyl-ACPNAD+ oxidoreductase (A-specific) | 9-methyl-trans-dec-2-enoyl-ACP + proton + Nicotinamide adenine dinucleotide - reduced -> 9-methyl-decanoyl-ACP + Nicotinamide adenine dinucleotide | cytoplasm | 1.3.1.9 | - | -
3OAS9M10: 9-methyl-decanoyl-ACPmalonyl-[acyl-carrier-protein] C-acyltransferase (decarboxylating) | 9-methyl-decanoyl-ACP + proton + Malonyl-[acyl-carrier protein] -> 11-methyl-3-oxo-dodecanoyl-ACP + acyl carrier protein + Carbon dioxide | cytoplasm | 2.3.1.41 | G402_RS0109660 and G402_RS0111790 | -
3OAR11M12: 11-methyl-3-oxo-dodecanoyl-ACPNADP+ oxidoreductase | 11-methyl-3-oxo-dodecanoyl-ACP + proton + Nicotinamide adenine dinucleotide phosphate - reduced <-> 11-methyl-3-hydroxy-dodecanoyl-ACP + Nicotinamide adenine dinucleotide phosphate | cytoplasm | 1.1.1.100 | G402_RS0101650 or G402_RS0110170 or G402_RS0108815 | -
3HAD11M12: 11-methyl-3-hydroxy-dodecanoyl-ACP hydro-lyase | 11-methyl-3-hydroxy-dodecanoyl-ACP -> 11-methyl-trans-dodec-2-enoyl-ACP + Water | cytoplasm | 4.2.1.59 | - | -
EAR11M12: 11mtddec2eACP[c][e]:nad[c]P+ oxidoreductase (A-specific) | 11-methyl-trans-dodec-2-enoyl-ACP + proton + Nicotinamide adenine dinucleotide phosphate - reduced -> 11-methyl-dodecanoyl-ACP + Nicotinamide adenine dinucleotide phosphate | cytoplasm | 1.3.1.10 | - | -
3OAS4M3O6: 4-methyl-3-oxo-hexanoyl-ACPmalonyl-[acyl-carrier-protein] C-acyltransferase (decarboxylating) | 2-methylbutanoyl-ACP,2-methylbutyryl-ACP + proton + Malonyl-[acyl-carrier protein] -> 4-methyl-3-oxo-hexanoyl-ACP + acyl carrier protein + Carbon dioxide | cytoplasm | 2.3.1.41 | G402_RS0111790 and G402_RS0109660 | -
3OAR4M6: 4-methyl-3-oxo-hexanoyl-ACPNADP+ oxidoreductase | 4-methyl-3-oxo-hexanoyl-ACP + proton + Nicotinamide adenine dinucleotide phosphate - reduced <-> 4-methyl-3-hydroxy-hexanoyl-ACP + Nicotinamide adenine dinucleotide phosphate | cytoplasm | 1.1.1.100 | G402_RS0101650 or G402_RS0110170 or G402_RS0108815 | -
3HAD4M6: 4-methyl-3-hydroxy-hexanoyl-ACP hydro-lyase | 4-methyl-3-hydroxy-hexanoyl-ACP -> 4-methyl-trans-hex-2-enoyl-ACP + Water | cytoplasm | 4.2.1.59 | - | -
EAR4M6x: 4-methyl-trans-hex-2-enoyl-ACPNAD+ oxidoreductase (A-specific) | 4-methyl-trans-hex-2-enoyl-ACP + proton + Nicotinamide adenine dinucleotide - reduced -> 4-methyl-hexanoyl-ACP + Nicotinamide adenine dinucleotide | cytoplasm | 1.3.1.9 | - | -
3OAS4M6: 4-methyl-hexanoyl-ACPmalonyl-[acyl-carrier-protein] C-acyltransferase (decarboxylating) | 4-methyl-hexanoyl-ACP + proton + Malonyl-[acyl-carrier protein] -> 6-methyl-3-oxo-octanoyl-ACP + acyl carrier protein + Carbon dioxide | cytoplasm | 2.3.1.41 | G402_RS0111790 and G402_RS0109660 | -
3OAR6M8: 6-methyl-3-oxo-octanoyl-ACPNADP+ oxidoreductase | 6-methyl-3-oxo-octanoyl-ACP + proton + Nicotinamide adenine dinucleotide phosphate - reduced <-> 6-methyl-3-hydroxy-octanoyl-ACP + Nicotinamide adenine dinucleotide phosphate | cytoplasm | 1.1.1.100 | G402_RS0101650 or G402_RS0110170 or G402_RS0108815 | -
3HAD6M8: 6-methyl-3-hydroxy-octanoyl-ACP hydro-lyase | 6-methyl-3-hydroxy-octanoyl-ACP -> 6-methyl-trans-oct-2-enoyl-ACP + Water | cytoplasm | 4.2.1.59 | - | -
EAR6M8x: 6-methyl-trans-oct-2-enoyl-ACPNAD+ oxidoreductase (A-specific) | 6-methyl-trans-oct-2-enoyl-ACP + proton + Nicotinamide adenine dinucleotide - reduced -> 6-methyl-octanoyl-ACP + Nicotinamide adenine dinucleotide | cytoplasm | 1.3.1.9 | - | -
3OAS6M8: 6-methyl-octanoyl-ACPmalonyl-[acyl-carrier-protein] C-acyltransferase (decarboxylating) | 6-methyl-octanoyl-ACP + proton + Malonyl-[acyl-carrier protein] -> 8-methyl-3-oxo-decanoyl-ACP + acyl carrier protein + Carbon dioxide | cytoplasm | 2.3.1.41 | G402_RS0111790 and G402_RS0109660 | -
3OAR8M10: 8-methyl-3-oxo-decanoyl-ACPNADP+ oxidoreductase | 8-methyl-3-oxo-decanoyl-ACP + proton + Nicotinamide adenine dinucleotide phosphate - reduced <-> 8-methyl-3-hydroxy-decanoyl-ACP + Nicotinamide adenine dinucleotide phosphate | cytoplasm | 1.1.1.100 | G402_RS0108815 or G402_RS0101650 or G402_RS0110170 | -
3HAD8M10: 8-methyl-3-hydroxy-decanoyl-ACP hydro-lyase | 8-methyl-3-hydroxy-decanoyl-ACP -> 8-methyl-trans-dec-2-enoyl-ACP + Water | cytoplasm | 4.2.1.59 | - | -
EAR8M10: 8mtdec2eACP[c][e]:nad[c]P+ oxidoreductase (A-specific) | 8-methyl-trans-dec-2-enoyl-ACP + proton + Nicotinamide adenine dinucleotide phosphate - reduced -> 8-methyl-decanoyl-ACP + Nicotinamide adenine dinucleotide phosphate | cytoplasm | 1.3.1.10 | - | -
3OAS8M10: 8-methyl-decanoyl-ACPmalonyl-[acyl-carrier-protein] C-acyltransferase (decarboxylating) | 8-methyl-decanoyl-ACP + proton + Malonyl-[acyl-carrier protein] -> 10-methyl-3-oxo-dodecanoyl-ACP + acyl carrier protein + Carbon dioxide | cytoplasm | 2.3.1.41 | G402_RS0109660 and G402_RS0111790 | -
3OAR10M12: 10-methyl-3-oxo-dodecanoyl-ACPNADP+ oxidoreductase | 10-methyl-3-oxo-dodecanoyl-ACP + proton + Nicotinamide adenine dinucleotide phosphate - reduced <-> 10-methyl-3-hydroxy-dodecanoyl-ACP + Nicotinamide adenine dinucleotide phosphate | cytoplasm | 1.1.1.100 | G402_RS0108815 or G402_RS0110170 or G402_RS0101650 | -
3OAS4M5: 4-methyl-pentanoyl-ACPmalonyl-[acyl-carrier-protein] C-acyltransferase (decarboxylating) | 4-methyl-pentanoyl-ACP + proton + Malonyl-[acyl-carrier protein] -> 6-methyl-3-oxo-heptanoyl-ACP + acyl carrier protein + Carbon dioxide | cytoplasm | 2.3.1.41 | G402_RS0111790 and G402_RS0109660 | -
3OAR6M7: 6-methyl-3-oxo-heptanoyl-ACPNADP+ oxidoreductase | 6-methyl-3-oxo-heptanoyl-ACP + proton + Nicotinamide adenine dinucleotide phosphate - reduced <-> 6-methyl-3-hydroxy-heptanoyl-ACP + Nicotinamide adenine dinucleotide phosphate | cytoplasm | 1.1.1.100 | G402_RS0108815 or G402_RS0110170 or G402_RS0101650 | -
3OAS60: 3-oxoacyl-[acyl-carrier-protein] synthase (n-C6:0) | Butyryl-ACP (n-C4:0ACP) + proton + Malonyl-[acyl-carrier protein] -> 3-Oxohexanoyl-[acyl-carrier protein] + acyl carrier protein + Carbon dioxide | cytoplasm | 2.3.1.41 | G402_RS0111790 and G402_RS0109660 | -
3OAR60: 3-oxoacyl-[acyl-carrier-protein] reductase (n-C6:0) | 3-Oxohexanoyl-[acyl-carrier protein] + proton + Nicotinamide adenine dinucleotide phosphate - reduced <-> (R)-3-Hydroxyhexanoyl-[acyl-carrier protein] + Nicotinamide adenine dinucleotide phosphate | cytoplasm | 1.1.1.100 | G402_RS0110170 or G402_RS0101650 or G402_RS0108815 | -
3OAS6M7: 6-methyl-heptanoyl-ACPmalonyl-[acyl-carrier-protein] C-acyltransferase (decarboxylating) | 6-methyl-heptanoyl-ACP + proton + Malonyl-[acyl-carrier protein] -> 8-methyl-3-oxo-nonanoyl-ACP + acyl carrier protein + Carbon dioxide | cytoplasm | 2.3.1.41 | G402_RS0111790 and G402_RS0109660 | -
3OAR8M9: 8-methyl-3-oxo-nonanoyl-ACPNADP+ oxidoreductase | 8-methyl-3-oxo-nonanoyl-ACP + proton + Nicotinamide adenine dinucleotide phosphate - reduced <-> 8-methyl-3-hydroxy-nonanoyl-ACP + Nicotinamide adenine dinucleotide phosphate | cytoplasm | 1.1.1.100 | G402_RS0101650 or G402_RS0110170 or G402_RS0108815 | -
3OAS80: 3-oxoacyl-[acyl-carrier-protein] synthase (n-C8:0) | proton + Hexanoyl-ACP (n-C6:0ACP) + Malonyl-[acyl-carrier protein] -> 3-Oxooctanoyl-[acyl-carrier protein] + acyl carrier protein + Carbon dioxide | cytoplasm | 2.3.1.41 | G402_RS0109660 and G402_RS0111790 | -
3OAR80: 3-oxoacyl-[acyl-carrier-protein] reductase (n-C8:0) | 3-Oxooctanoyl-[acyl-carrier protein] + proton + Nicotinamide adenine dinucleotide phosphate - reduced <-> (R)-3-Hydroxyoctanoyl-[acyl-carrier protein] + Nicotinamide adenine dinucleotide phosphate | cytoplasm | 1.1.1.100 | G402_RS0101650 or G402_RS0110170 or G402_RS0108815 | -
3OAS8M9: 8-methyl-nonanoyl-ACPmalonyl-[acyl-carrier-protein] C-acyltransferase (decarboxylating) | 8-methyl-nonanoyl-ACP + proton + Malonyl-[acyl-carrier protein] -> 10-methyl-3-oxo-undecanoyl-ACP + acyl carrier protein + Carbon dioxide | cytoplasm | 2.3.1.41 | G402_RS0111790 and G402_RS0109660 | -
3OAR10M11: 10-methyl-3-oxo-undecanoyl-ACPNADP+ oxidoreductase | 10-methyl-3-oxo-undecanoyl-ACP + proton + Nicotinamide adenine dinucleotide phosphate - reduced <-> 10-methyl-3-hydroxy-undecanoyl-ACP + Nicotinamide adenine dinucleotide phosphate | cytoplasm | 1.1.1.100 | G402_RS0108815 or G402_RS0101650 or G402_RS0110170 | -
KAS14: beta-ketoacyl-ACP synthase | Acetyl-ACP + proton + Malonyl-[acyl-carrier protein] -> acyl carrier protein + Acetoacetyl-ACP + Carbon dioxide | cytoplasm | 2.3.1.41 | G402_RS0109660 and G402_RS0111790 | -
3OAR40: 3-oxoacyl-[acyl-carrier-protein] reductase (n-C4:0) | Acetoacetyl-ACP + proton + Nicotinamide adenine dinucleotide phosphate - reduced <-> (3R)-3-Hydroxyacyl-[acyl-carrier protein] + Nicotinamide adenine dinucleotide phosphate | cytoplasm | 1.1.1.100 | G402_RS0101650 or G402_RS0110170 or G402_RS0108815 | -

Genes: G402_RS0110170, G402_RS0101650, G402_RS0108815, G402_RS0111790, G402_RS0109660, G402_RS0104170